AGORA2 Ruminococcus callidus ATCC 2776001: Citric acid cycle
Organism: Ruminococcus callidus ATCC 2776001
14 reactions and 12 genes.

- Citrate <-> cis-Aconitate + H2O in the cytosol. aconitase (half-reaction A, Citrate hydro-lyase) (EC 4.2.1.3), encoded by unknown gene and g.215865.CDS.2463.
- cis-Aconitate + H2O <-> Isocitrate in the cytosol. aconitase (half-reaction B, Isocitrate hydro-lyase) (EC 4.2.1.3), encoded by unknown gene and g.215865.CDS.2463.
- Citrate + CoA + H+ <-> Acetyl-CoA + H2O + Oxaloacetate in the cytosol. Oxaloacetate synthase, reversible (EC 2.3.3.1, 2.3.3.3, 4.1.3.7), encoded by (g.215865.CDS.13 or g.215865.CDS.2347) or g.215865.CDS.709.
- L-malate + NAD+ <-> H+ + NADH + Oxaloacetate in the cytosol. Malate Dehydrogenase (EC 1.1.1.299, 1.1.1.37), no gene assigned.
- ITP(3-) + Oxaloacetate -> CO2 + IDP(3-) + Phosphoenolpyruvate in the cytosol. ITP oxaloacetate carboxy lyase adding ITP phosphoenolpyruvate forming, irreversible, encoded by g.215865.CDS.179.
- ATP + Oxaloacetate <-> ADP + CO2 + Phosphoenolpyruvate in the cytosol. phosphoenolpyruvate carboxykinase (EC 4.1.1.49), no gene assigned.
- CO2 + Reduced ferredoxin + Succinyl-CoA <-> 2-Oxoglutarate + CoA + Oxidized ferredoxin + H+ in the cytosol. 2-oxoglutarate synthase (rev) (EC 1.2.7.3), encoded by g.215865.CDS.2941 or g.215865.CDS.2361 or g.215865.CDS.2490 or g.215865.CDS.2127.
- FADH2 + Ubiquinone-8 <-> FAD + Ubiquinol-8 in the cytosol. succinate dehyrdogenase (EC 1.3.99.1), no gene assigned.
- Fumarate + Menaquinol 8 -> Menaquinone 8 + Succinate in the cytosol. fumarate reductase (EC 1.3.99.1), encoded by unknown genes and (g.215865.CDS.2251 or g.215865.CDS.2363).
- FAD + Succinate <-> FADH2 + Fumarate in the cytosol. succinate dehydrogenase (EC 1.3.5.2), encoded by g.215865.CDS.2363 or g.215865.CDS.2251.
- 2-Demethylmenaquinol 8 + Fumarate -> 2-Demethylmenaquinone 8 + Succinate in the cytosol. fumarate reductase (EC 1.3.99.1), encoded by unknown genes and (g.215865.CDS.2251 or g.215865.CDS.2363).
- Ubiquinone-8 + Succinate -> Fumarate + Ubiquinol-8 in the cytosol. succinate dehydrogenase (irreversible) (EC 1.3.5.2), encoded by unknown gene and (g.215865.CDS.2251 or g.215865.CDS.2363) and unknown genes.
- Fumarate + Ubiquinol-8 -> Ubiquinone-8 + Succinate in the cytosol. fumarate reductase (EC 1.3.99.1), no gene assigned.
- Fumarate + H2O <-> L-malate in the cytosol. Fumarase (EC 4.2.1.2), encoded by g.215865.CDS.2503.

Genes: g.215865.CDS.2463, g.215865.CDS.2251, g.215865.CDS.2363, g.215865.CDS.2503, g.215865.CDS.179, g.215865.CDS.13, g.215865.CDS.2347, g.215865.CDS.709, g.215865.CDS.2941, g.215865.CDS.2361, g.215865.CDS.2490, g.215865.CDS.2127